AGORA2 Bacillus infantis NRRL B 14911: Vitamin B12 metabolism
Organism: Bacillus infantis NRRL B 14911
18 reactions and 14 genes.

- ATP + Cobinamide + H+ ⇌ Adenosyl cobinamide + triphosphate(5-) in the cytosol. Cobinamide adenyltransferase (EC 2.5.1.17), encoded by g.210869.CDS.1151 or g.210869.CDS.775.
- adenosyl-cobyric acid + 1-Aminopropan-2-ol ⇌ Adenosyl cobinamide + H2O in the cytosol. adenosylcobinamide amidohydrolase (EC 3.5.1.90), encoded by g.210869.CDS.758.
- Adenosyl cobinamide + ATP → Adenosyl cobinamide phosphate + ADP + H+ in the cytosol. Adenosyl cobinamide kinase (EC 2.7.1.156), encoded by g.210869.CDS.178.
- Adenosyl cobinamide phosphate + GTP + H+ → Adenosine-GDP-cobinamide + Diphosphate in the cytosol. Adenosyl cobinamide phosphate guanyltransferase (EC 2.7.1.156), encoded by g.210869.CDS.178.
- Adenosine-GDP-cobinamide + N1-(alpha-D-ribosyl)-5,6-dimethylbenzimidazole → Adenosylcobalamin + GMP + H+ in the cytosol. Adenosylcobalamin 5-phosphate synthase (EC 3.1.3.73), encoded by g.210869.CDS.135.
- Adenosyl cobinamide + GTP → Adenosyl cobinamide phosphate + GDP + H+ in the cytosol. Adenosyl cobinamide kinase (GTP) (EC 2.7.1.156), encoded by g.210869.CDS.178.
- cobalt-precorrin 5 + H2O → Acetaldehyde + Cobalt-precorrin-5b + H+ in the cytosol. Precorrin-5 C1-methyltransferase, step 1, encoded by g.210869.CDS.2170 or g.210869.CDS.2539.
- 2 S-Adenosyl-L-methionine + Coproporphyrinogen III → 2 CO2 + 2 5-Deoxyadenosine + 2 L-methionine + Protoporphyrinogen IX in the cytosol. Oxygen Independent coproporphyrinogen-III oxidase (EC 1.3.99.22), encoded by g.210869.CDS.1085.
- ATP + Cob(I)yrinate a,c diamide + H+ → Adenosyl cobyrinate diamide + triphosphate(5-) in the cytosol. cob(I)yrinic acid a,c-diamide adenosyltransferase (EC 2.5.1.17), encoded by g.210869.CDS.775 or g.210869.CDS.1151.
- Adenosyl cobyrinate diamide + 4 ATP + 4 L-glutamine + 4 H2O → adenosyl-cobyric acid + 4 ADP + 4 L-glutamate + 4 H+ + 4 phosphate in the cytosol. adenosylcobyric acid synthase (glutamine-hydrolysing) (EC 6.3.5.10), encoded by g.210869.CDS.409.
- adenosyl-cobyric acid + 1-Aminopropan-2-ol + ATP → Adenosyl cobinamide + ADP + H+ + phosphate in the cytosol. adenosylcobinamide-phosphate synthase (EC 6.3.1.10), encoded by g.210869.CDS.867.
- adenosyl-cobyric acid + D-1-Aminopropan-2-ol O-phosphate + ATP → Adenosyl cobinamide phosphate + ADP + H+ + phosphate in the cytosol. adenosylcobinamide-phosphate synthase (EC 6.3.1.10), encoded by g.210869.CDS.867.
- N1-(5-Phospho-alpha-D-ribosyl)-5,6-dimethylbenzimidazole + H2O → phosphate + N1-(alpha-D-ribosyl)-5,6-dimethylbenzimidazole in the cytosol. alpha-ribazole 5-phosphate phosphatase (EC 3.1.3.-), encoded by g.210869.CDS.616.
- H+ + L-Threonine O-3-phosphate → D-1-Aminopropan-2-ol O-phosphate + CO2 in the cytosol. threonine-phosphate decarboxylase (EC 4.1.1.81), encoded by g.210869.CDS.378.
- S-Adenosyl-L-methionine + Uroporphyrinogen III ⇌ S-Adenosyl-L-homocysteine + H+ + Precorrin 1 in the cytosol. S adenosyl L methionine uroporphyrinogen III C methyltransferase, encoded by g.210869.CDS.2792.
- S-Adenosyl-L-methionine + Precorrin 1 ⇌ S-Adenosyl-L-homocysteine + dihydrosirohydrochlorin in the cytosol. S adenosyl L methionine precorrin 1 C methyltransferase, encoded by g.210869.CDS.2792.
- dihydrosirohydrochlorin + NAD+ → H+ + NADH + sirohydrochlorin in the cytosol. sirohydrochlorin dehydrogenase (NAD) (EC 1.3.1.76, 2.1.1.107), no gene assigned.
- Fe2+ + sirohydrochlorin → 3 H+ + Siroheme in the cytosol. sirohydrochlorin ferrochelatase (EC 2.1.1.107, 1.3.1.76, 4.99.1.4), encoded by g.210869.CDS.2680.

Genes: g.210869.CDS.178, g.210869.CDS.758, g.210869.CDS.867, g.210869.CDS.409, g.210869.CDS.135, g.210869.CDS.1151, g.210869.CDS.775, g.210869.CDS.2170, g.210869.CDS.2539, g.210869.CDS.1085, g.210869.CDS.2792, g.210869.CDS.616, g.210869.CDS.2680, g.210869.CDS.378